L-valine biosynthesis in Methylophaga frappieri

Class: Amino-acid biosynthesis. Proteins placed by automatic annotation (unreviewed entries).

Sub-pathway: L-valine from pyruvate
Step 1 of 4: acetolactate synthase (EC 2.2.1.6). Genes: Q7C_2653 (I1YLI1), Q7C_2654 (I1YLI2)
  2 pyruvate + H(+) = (2S)-2-acetolactate + CO2 [RHEA:25249]
Step 2 of 4: ketol-acid reductoisomerase (NADP(+)) (EC 1.1.1.86); ketol-acid reductoisomerase [NAD(P)(+)] (EC 1.1.1.383). Genes: ilvC (Q7C_2655, I1YLI3)
  (2R)-2,3-dihydroxy-3-methylbutanoate + NADP(+) = (2S)-2-acetolactate + NADPH + H(+) [RHEA:22068]
  (2R,3R)-2,3-dihydroxy-3-methylpentanoate + NADP(+) = (S)-2-ethyl-2-hydroxy-3-oxobutanoate + NADPH + H(+) [RHEA:13493]
Step 3 of 4: dihydroxy-acid dehydratase (EC 4.2.1.9). Genes: ilvD (Q7C_1757, I1YJ05)
  (2R)-2,3-dihydroxy-3-methylbutanoate = 3-methyl-2-oxobutanoate + H2O [RHEA:24809]
  (2R,3R)-2,3-dihydroxy-3-methylpentanoate = (S)-3-methyl-2-oxopentanoate + H2O [RHEA:27694]
Step 4 of 4: branched-chain-amino-acid transaminase (EC 2.6.1.42). Genes: ilvE (Q7C_1737, I1YIY5)
  L-valine + 2-oxoglutarate = 3-methyl-2-oxobutanoate + L-glutamate [RHEA:24813]
  L-leucine + 2-oxoglutarate = 4-methyl-2-oxopentanoate + L-glutamate [RHEA:18321]
  L-isoleucine + 2-oxoglutarate = (S)-3-methyl-2-oxopentanoate + L-glutamate [RHEA:24801]
